Serotonin and melatonin biosynthesis in Monodelphis domestica
Subsystem of 13616 (GEMsforTrophicLevels), a genome-scale metabolic model of Monodelphis domestica. It holds 18 reactions and 52 genes.

1. HMR_4537, EC 1.14.16.4
   O2 + tetrahydrobiopterin + tryptophan => 4alpha-hydroxytetrahydrobiopterin + 5-hydroxy-L-tryptophan  (cytosol)
   Genes: TPH1

2. HMR_4545, EC 4.1.1.28
   5-hydroxy-L-tryptophan + H+ => CO2 + serotonin  (cytosol)
   Genes: DDC
   Evidence: PMID 11513473

3. HMR_4546, EC 2.3.1.87
   acetyl-CoA + serotonin => CoA + H+ + N-acetyl-serotonin  (cytosol)
   Genes: AANAT

4. HMR_4547, EC 2.1.1.4
   N-acetyl-serotonin + SAM => H+ + melatonin + SAH  (cytosol)
   Genes: ASMT

5. HMR_4548, EC 1.14.14.1
   6-hydroxymelatonin + H+ <=> hydroxide + melatonin  (cytosol)
   Genes: CYP1B1 or LOC100029908
   Evidence: PMID 12044950

6. HMR_4552
   hydroxide + melatonin <=> melatonin radical  (cytosol)
   Evidence: PMID 12044950

7. HMR_4553
   cyclic-3-hydroxymelatonin + H2O <=> hydroxide + melatonin radical  (cytosol)
   Evidence: PMID 12044950

8. HMR_4550, EC 1.13.11.52
   melatonin + O2 => formyl-N-acetyl-5-methoxykynurenamine  (cytosol)
   Genes: IDO2 or IDO1
   Evidence: PMID 12044950

9. HMR_4551
   2 formyl-N-acetyl-5-methoxykynurenamine + H2O2 => CO2 + formate + H+ + 2 N-acetyl-5-methoxykynuramine  (cytosol)
   Evidence: PMID 12044950

10. HMR_4554
   6-hydroxy-1,2,3,4-tetrahydro-beta-carboline + H2O <=> formaldehyde + serotonin  (cytosol)
   Evidence: PMID 8891913

11. HMR_4557, EC 1.13.11.52
   O2 + serotonin => formyl-5-hydroxykynurenamine  (cytosol)
   Genes: IDO2 or IDO1

12. HMR_4558, EC 1.4.3.4
   H2O + O2 + serotonin => 5-hydroxyindoleacetaldehyde + H+ + H2O2 + NH3  (cytosol)
   Genes: MAOB or ENSMODG00000021093

13. HMR_4559, EC 1.2.1.3
   5-hydroxyindoleacetaldehyde + H2O + NAD+ => 5-hydroxyindoleacetate + 2 H+ + NADH  (cytosol)
   Genes: ENSMODG00000000455 or ALDH7A1 or ALDH9A1 or ALDH3A2 or ALDH2 or ALDH1B1
   Evidence: PMID 8155713, 8605195

14. HMR_4564, EC 2.1.1.4
   5-hydroxyindoleacetate + SAM => 5-methoxyindoleacetate + H+ + SAH  (cytosol)
   Genes: ASMT

15. HMR_4560, EC 1.2.3.1
   5-hydroxyindoleacetaldehyde + H2O + O2 => 5-hydroxyindoleacetate + H+ + H2O2  (cytosol)
   Genes: AOX1
   Evidence: PMID 11569919, 16143537

16. HMR_4561, EC 1.1.1.1
   5-hydroxyindoleacetaldehyde + H+ + NADPH <=> 5-hydroxytryptophol + NADP+  (cytosol)
   Genes: ADHFE1 or LOC100015858 or LOC100015889 or ENSMODG00000025138
   Evidence: PMID 10336614

17. HMR_4563, EC 2.1.1.6
   5-hydroxytryptophol + SAM => 5-methoxytryptophol + H+ + SAH  (cytosol)
   Genes: ENSMODG00000008087 or ENSMODG00000019644
   Evidence: PMID 7743212, 11821057

18. HMR_4549, EC 2.8.2.-
   6-hydroxymelatonin-sulfate + H+ <=> 6-hydroxymelatonin + sulfite  (cytosol)
   Genes: NDST2 or ENSMODG00000002745 or LOC100019690 or LOC103105375 or ENSMODG00000003571 or GAL3ST4 or LOC100011021 or LOC100033268 or LOC100010743 or SULT4A1 or HS2ST1 or GAL3ST3 or GAL3ST2 or NDST1 or CHST8 or LOC100010054 or ENSMODG00000015297 or UST or HS6ST1 or CHST2 or CHST9 or ENSMODG00000023098 or LOC100619177 or CHST7 or ENSMODG00000025482 or ENSMODG00000040177 or CHST10 or ENSMODG00000049113 or ENSMODG00000049712

Genes: TPH1, DDC, AANAT, ASMT, CYP1B1, LOC100029908, NDST2, ENSMODG00000002745, LOC100019690, LOC103105375, ENSMODG00000003571, GAL3ST4, LOC100011021, LOC100033268, LOC100010743, SULT4A1, HS2ST1, GAL3ST3, GAL3ST2, NDST1, CHST8, LOC100010054, ENSMODG00000015297, UST, HS6ST1, CHST2, CHST9, ENSMODG00000023098, LOC100619177, CHST7, ENSMODG00000025482, ENSMODG00000040177, CHST10, ENSMODG00000049113, ENSMODG00000049712, IDO2, IDO1, MAOB, ENSMODG00000021093, ENSMODG00000000455, ALDH7A1, ALDH9A1, ALDH3A2, ALDH2, ALDH1B1, AOX1, ADHFE1, LOC100015858, LOC100015889, ENSMODG00000025138, ENSMODG00000008087, ENSMODG00000019644